Organism: Rattus norvegicus (translated from human by orthology)

Regulation collected from pathway and interaction resources:
- A0A0G2K8Y1 acts on [this gene product] [PhosphoPoint, SPIKE; PMID 14743216, 17145710]
- Chuk acts on [this gene product] [PhosphoPoint, SPIKE; PMID 14743216, 17145710]
- Map3k1 acts on [this gene product] [PhosphoPoint, SPIKE; PMID 14743216, 17145710]
- Raf1 inhibits [this gene product] [PhosphoSite, REACH, SIGNOR, iPTMnet; PMID 22378069, 26212729]
- Ripk3 acts on [this gene product] [PhosphoPoint, SPIKE; PMID 14743216, 17145710]
- A6HNE6 activates [this gene product] [CA1, Cui2007, HPRD, Wang; PMID 12048193]
- Map3k8 acts on [this gene product] [PhosphoPoint, SPIKE; PMID 17145710]
- Mapk8 inhibits [this gene product] [PhosphoSite, SIGNOR, iPTMnet; PMID 23608534]
- Prkcb (Protein kinase C beta type) activates [this gene product] [SIGNOR, iPTMnet; PMID 20923971]
- Phosphorylation at Ser21 by Raf1 [PhosphoSite, REACH, SIGNOR; PMID 22378069, 26212729]
- Phosphorylation at Ser53 by Prkcb [SIGNOR; PMID 20923971]
- Phosphorylation at Ser205 by Mapk8 [PhosphoSite, SIGNOR; PMID 23608534]
- Phosphorylation at Ser358 by Mapk8 [PhosphoSite, SIGNOR; PMID 23608534]
- Binding partners, no direction known: A0A8I5ZWY7 [HINT, IntAct, SPIKE; PMID 17353931, 33961781, 17145710]; Abtb1 [HINT, HuRI, IntAct; PMID 33961781, 25416956, 31515488, 32296183]; Eef1b2 [HINT, IntAct, SPIKE; PMID 17353931, 33961781, 17145710]; Ttll12 [HINT, HuRI, IntAct; PMID 33961781, 32296183]; Vars1 [HINT, IntAct, SPIKE; PMID 17353931, 33961781, 17145710]

Target: Eef1a2
Identifier: P62632
Protein name: Elongation factor 1-alpha 2